Organism: Paracoccus shanxieyensis. Proteins placed by automatic annotation (unreviewed entries).

Sub-pathway: UDP from UMP (UMPK route)
Step 1 of 1: UMP kinase (EC 2.7.4.22). Genes: pyrH (GL284_10725, A0A6L6IX07)
  UMP + ATP = UDP + ADP [RHEA:24400]

Sub-pathway: CTP from UDP
Step 2 of 2: CTP synthase (glutamine hydrolyzing) (EC 6.3.4.2). Genes: pyrG (GL284_11005, A0A6L6J262)
  UTP + L-glutamine + ATP + H2O = CTP + L-glutamate + ADP + phosphate + 2 H(+) [RHEA:26426]
  UTP + NH4(+) + ATP = CTP + ADP + phosphate + 2 H(+) [RHEA:16597]
  L-glutamine + H2O = L-glutamate + NH4(+) [RHEA:15889]

Pathway: CTP biosynthesis via de novo pathway (pyrimidine metabolism) in Paracoccus shanxieyensis.
